IMP biosynthesis via de novo pathway in Candidatus Cloacimonas acidaminivorans str. Evry

Class: Purine metabolism. Proteins placed by automatic annotation (unreviewed entries).

Sub-pathway: 5-amino-1-(5-phospho-D-ribosyl)imidazole from N(2)-formyl-N(1)-(5-phospho-D-ribosyl)glycinamide
Step 1 of 2: phosphoribosylformylglycinamidine synthase (EC 6.3.5.3). Genes: purS (CLOAM0594, B0VGP2), purL (CLOAM1016, B0VHS3)
  N(2)-formyl-N(1)-(5-phospho-beta-D-ribosyl)glycinamide + L-glutamine + ATP + H2O = 2-formamido-N(1)-(5-O-phospho-beta-D-ribosyl)acetamidine + L-glutamate + ADP + phosphate + H(+) [RHEA:17129]
Step 1 of 2: phosphoribosylformylglycinamidine synthase (EC 6.3.5.3); glutaminase (EC 3.5.1.2). Genes: purQ (CLOAM0593, B0VGP1)
  N(2)-formyl-N(1)-(5-phospho-beta-D-ribosyl)glycinamide + L-glutamine + ATP + H2O = 2-formamido-N(1)-(5-O-phospho-beta-D-ribosyl)acetamidine + L-glutamate + ADP + phosphate + H(+) [RHEA:17129]
  L-glutamine + H2O = L-glutamate + NH4(+) [RHEA:15889]
Step 2 of 2: phosphoribosylformylglycinamidine cyclo-ligase (EC 6.3.3.1). Genes: purM (CLOAM0611, B0VGQ9)
  2-formamido-N(1)-(5-O-phospho-beta-D-ribosyl)acetamidine + ATP = 5-amino-1-(5-phospho-beta-D-ribosyl)imidazole + ADP + phosphate + H(+) [RHEA:23032]

Sub-pathway: 5-amino-1-(5-phospho-D-ribosyl)imidazole-4-carboxylate from 5-amino-1-(5-phospho-D-ribosyl)imidazole (N5-CAIR route)
Step 2 of 2: 5-(carboxyamino)imidazole ribonucleotide mutase (EC 5.4.99.18). Genes: purE (CLOAM0342, B0VG29)
  5-carboxyamino-1-(5-phospho-D-ribosyl)imidazole + H(+) = 5-amino-1-(5-phospho-D-ribosyl)imidazole-4-carboxylate [RHEA:13193]

Sub-pathway: 5-amino-1-(5-phospho-D-ribosyl)imidazole-4-carboxamide from 5-amino-1-(5-phospho-D-ribosyl)imidazole-4-carboxylate
Step 1 of 2: phosphoribosylaminoimidazolesuccinocarboxamide synthase (EC 6.3.2.6). Genes: purC (CLOAM0764, B0VH32)
  5-amino-1-(5-phospho-D-ribosyl)imidazole-4-carboxylate + L-aspartate + ATP = (2S)-2-[5-amino-1-(5-phospho-beta-D-ribosyl)imidazole-4-carboxamido]succinate + ADP + phosphate + 2 H(+) [RHEA:22628]
Step 2 of 2: adenylosuccinate lyase (EC 4.3.2.2). Genes: purB (CLOAM0107, B0VIV8)
  (2S)-2-[5-amino-1-(5-phospho-beta-D-ribosyl)imidazole-4-carboxamido]succinate = 5-amino-1-(5-phospho-beta-D-ribosyl)imidazole-4-carboxamide + fumarate [RHEA:23920]
  N(6)-(1,2-dicarboxyethyl)-AMP = fumarate + AMP [RHEA:16853]

Sub-pathway: IMP from 5-formamido-1-(5-phospho-D-ribosyl)imidazole-4-carboxamide
Step 1 of 1: IMP cyclohydrolase (EC 3.5.4.10); phosphoribosylaminoimidazolecarboxamide formyltransferase (EC 2.1.2.3). Genes: purH (CLOAM1899, B0VJP0)
  IMP + H2O = 5-formamido-1-(5-phospho-D-ribosyl)imidazole-4-carboxamide [RHEA:18445]
  (6R)-10-formyltetrahydrofolate + 5-amino-1-(5-phospho-beta-D-ribosyl)imidazole-4-carboxamide = 5-formamido-1-(5-phospho-D-ribosyl)imidazole-4-carboxamide + (6S)-5,6,7,8-tetrahydrofolate [RHEA:22192]

Sub-pathway: N(1)-(5-phospho-D-ribosyl)glycinamide from 5-phospho-alpha-D-ribose 1-diphosphate
Step 1 of 2: amidophosphoribosyltransferase (EC 2.4.2.14). Genes: purF (CLOAM0369, B0VG56)
  5-phospho-beta-D-ribosylamine + L-glutamate + diphosphate = 5-phospho-alpha-D-ribose 1-diphosphate + L-glutamine + H2O [RHEA:14905]
Step 2 of 2: phosphoribosylamine--glycine ligase (EC 6.3.4.13). Genes: purD (CLOAM0428, B0VJY0)
  5-phospho-beta-D-ribosylamine + glycine + ATP = N(1)-(5-phospho-beta-D-ribosyl)glycinamide + ADP + phosphate + H(+) [RHEA:17453]
